A KEGG organism pathway
Organism: Sellimonas caecigallum (Prokaryotes > Bacteria > Clostridia > Sellimonas)
Projected from a reference pathway through KEGG orthologs, so not all of it need apply to this organism.
Only part of this genome's gene assignments is listed here.

Reactions
1-Hydroxymethylnaphthalene => 1-Naphthaldehyde. 1-Hydroxymethylnaphthalene + NAD+ <=> 1-Naphthaldehyde + NADH + H+ (R06917, EC 1.1.1.1). Catalysed by acetaldehyde dehydrogenase / alcohol dehydrogenase: adhE (ACI3DM_08250).
(2-Naphthyl)methanol => 2-Naphthaldehyde. (2-Naphthyl)methanol + NAD+ <=> 2-Naphthaldehyde + NADH + H+ (R06927, EC 1.1.1.1). Catalysed by acetaldehyde dehydrogenase / alcohol dehydrogenase: adhE.

Name of this pathway: Naphthalene degradation - Sellimonas caecigallum
KEGG pathway scag00626
Class: Metabolism > Xenobiotics biodegradation and metabolism
